Organism: Ananas comosus
Source: MapMan bin assignment (PLAZA 5.0)

Genes assigned to this bin (1):
- LOC109723263 (replication factor C subunit 2)

MapMan bin: Cell cycle organisation > DNA replication > elongation > DNA-tracking platform > PCNA sliding clamp loader complex > component RFC4
Identifier: 13.2.3.4.2.4
Parent bin: Cell cycle organisation > DNA replication > elongation > DNA-tracking platform > PCNA sliding clamp loader complex
